D-Amino acid metabolism - Streptomyces griseochromogenes
KEGG pathway sgs00470
Organism: Streptomyces griseochromogenes (Prokaryotes > Bacteria > Actinomycetota > Streptomyces)
Derived from the reference map by orthology, which does not show that the pathway is active here.
Class: Metabolism > Metabolism of other amino acids

## Reactions
- cis-4-Hydroxy-D-proline => 1-Pyrroline-4-hydroxy-2-carboxylate. cis-4-Hydroxy-D-proline + Acceptor <=> 1-Pyrroline-4-hydroxy-2-carboxylate + Reduced acceptor (R11428, EC 1.5.99.-). Catalysed by D-hydroxyproline dehydrogenase subunit beta: AVL59_15675; D-hydroxyproline dehydrogenase subunit alpha: AVL59_15665.
- 1-Pyrroline-4-hydroxy-2-carboxylate => 2,5-Dioxopentanoate. 1-Pyrroline-4-hydroxy-2-carboxylate + H2O <=> 2,5-Dioxopentanoate + Ammonia (R02280, EC 3.5.4.22). Catalysed by 1-pyrroline-4-hydroxy-2-carboxylate deaminase: AVL59_15660.
- cis-4-Hydroxy-D-proline => 1-Pyrroline-4-hydroxy-2-carboxylate. cis-4-Hydroxy-D-proline + Oxygen <=> 1-Pyrroline-4-hydroxy-2-carboxylate + Hydrogen peroxide (R04221, EC 1.4.3.3). Catalysed by D-amino-acid oxidase: AVL59_15025.
- D-Arginine => D-Ornithine. D-Arginine + H2O <=> D-Ornithine + Urea (R02458, EC 3.5.3.10). Catalysed by guanidinobutyrase / D-arginase: AVL59_41500.
- D-Ornithine => 5-Amino-2-oxopentanoic acid. D-Ornithine + H2O + Oxygen <=> 5-Amino-2-oxopentanoic acid + Ammonia + Hydrogen peroxide (R02457, EC 1.4.3.3). Catalysed by D-amino-acid oxidase: AVL59_15025.
- D-Arginine => 5-Guanidino-2-oxopentanoate. D-Arginine + H2O + Oxygen <=> 5-Guanidino-2-oxopentanoate + Ammonia + Hydrogen peroxide (R02923, EC 1.4.3.3). Catalysed by D-amino-acid oxidase: AVL59_15025.
- L-Alanine <=> D-Alanine (R00401, EC 5.1.1.1). Catalysed by alanine racemase: AVL59_04460.
- D-Alanine => D-Alanyl-D-alanine. ATP + 2 D-Alanine <=> ADP + Orthophosphate + D-Alanyl-D-alanine (R01150, EC 6.3.2.4). Catalysed by D-alanine-D-alanine ligase: AVL59_08910.
- D-Glutamine => D-Glutamate. D-Glutamine + H2O <=> D-Glutamate + Ammonia (R01579, EC 3.5.1.2). Catalysed by glutaminase: AVL59_28160; phosphoribosylformylglycinamidine synthase subunit PurQ / glutaminase: AVL59_46315.
- D-Glutamate => UDP-N-acetylmuramoyl-L-alanyl-D-glutamate. ATP + UDP-N-acetylmuramoyl-L-alanine + D-Glutamate <=> ADP + Orthophosphate + UDP-N-acetylmuramoyl-L-alanyl-D-glutamate (R02783, EC 6.3.2.9). Catalysed by UDP-N-acetylmuramoylalanine--D-glutamate ligase: murD (AVL59_37425).
- L-Glutamate <=> D-Glutamate (R00260, EC 5.1.1.3). Catalysed by glutamate racemase: AVL59_29705.
- L-Proline <=> D-Proline (R01255, EC 5.1.1.4). Catalysed by proline racemase: AVL59_15655.
- D-Proline => 1-Pyrroline-2-carboxylate. D-Proline + Oxygen <=> 1-Pyrroline-2-carboxylate + Hydrogen peroxide (R02894, EC 1.4.3.3). Catalysed by D-amino-acid oxidase: AVL59_15025.
- LL-2,6-Diaminoheptanedioate <=> meso-2,6-Diaminoheptanedioate (R02735, EC 5.1.1.7). Catalysed by diaminopimelate epimerase: AVL59_10005.
- meso-2,6-Diaminoheptanedioate => L-Lysine. meso-2,6-Diaminoheptanedioate <=> L-Lysine + CO2 (R00451, EC 4.1.1.20). Catalysed by diaminopimelate decarboxylase: AVL59_29095, AVL59_43125, AVL59_31215, AVL59_25705, AVL59_33220, AVL59_07400, AVL59_25995.
